Pathway: Chloroalkane and chloroalkene degradation - Symmachiella dynata
KEGG pathway sdyn00625
Organism: Symmachiella dynata (Prokaryotes > Bacteria > Planctomycetota > Symmachiella)
Derived from the reference map by orthology, which does not show that the pathway is active here.
Class: Metabolism > Xenobiotics biodegradation and metabolism

[Reactions]
  2-Chloroethanol => Chloroacetaldehyde. 2-Chloroethanol + 2 Ferricytochrome c <=> Chloroacetaldehyde + 2 Ferrocytochrome c + 2 H+ (R05285, EC 1.1.2.8). Catalysed by alcohol dehydrogenase (cytochrome c): bamB_1 (Mal52_04780).
  Chloroacetaldehyde => Chloroacetic acid. Chloroacetaldehyde + NAD+ + H2O <=> Chloroacetic acid + NADH + H+ (R05286, EC 1.2.1.3). Catalysed by aldehyde dehydrogenase (NAD+): puuC (Mal52_19930).
  Chloroacetic acid => Glycolate. Chloroacetic acid + H2O <=> Glycolate + Hydrochloric acid (R05287, EC 3.8.1.2). Catalysed by 2-haloacid dehalogenase: Mal52_27550.
  trans-3-Chloro-2-propene-1-ol => trans-3-Chloroallyl aldehyde. trans-3-Chloro-2-propene-1-ol + NAD+ <=> trans-3-Chloroallyl aldehyde + NADH + H+ (R05233, EC 1.1.1.1). Catalysed by alcohol dehydrogenase, propanol-preferring: Mal52_04860.
  trans-3-Chloroallyl aldehyde => trans-3-Chloroacrylic acid. trans-3-Chloroallyl aldehyde + H2O <=> trans-3-Chloroacrylic acid + 2 H+ (R05237, EC 1.2.1.3). Catalysed by aldehyde dehydrogenase (NAD+): puuC.
  cis-3-Chloro-2-propene-1-ol => cis-3-Chloroallyl aldehyde. cis-3-Chloro-2-propene-1-ol + NAD+ <=> cis-3-Chloroallyl aldehyde + NADH + H+ (R05234, EC 1.1.1.1). Catalysed by alcohol dehydrogenase, propanol-preferring: Mal52_04860.
  cis-3-Chloroallyl aldehyde => cis-3-Chloroacrylic acid. cis-3-Chloroallyl aldehyde + H2O <=> cis-3-Chloroacrylic acid + 2 H+ (R05238, EC 1.2.1.3). Catalysed by aldehyde dehydrogenase (NAD+): puuC.
